Organism: Iodobacter ciconiae. Proteins placed by automatic annotation (unreviewed entries).

Sub-pathway: protein N(6)-(lipoyl)lysine from octanoyl-[acyl-carrier-protein]
Step 1 of 2: lipoyl(octanoyl) transferase (EC 2.3.1.181). Genes: lipB (EJO50_10135, A0A3S8ZTL9)
  octanoyl-[ACP] + L-lysyl-[protein] = N(6)-octanoyl-L-lysyl-[protein] + holo-[ACP] + H(+) [RHEA:17665]
Step 2 of 2: lipoyl synthase (EC 2.8.1.8). Genes: lipA (EJO50_10130, A0A3S8ZTK2)
  [[Fe-S] cluster scaffold protein carrying a second [4Fe-4S](2+) cluster] + N(6)-octanoyl-L-lysyl-[protein] + 2 oxidized [2Fe-2S]-[ferredoxin] + 2 S-adenosyl-L-methionine + 4 H(+) = [[Fe-S] cluster scaffold protein] + N(6)-[(R)-dihydrolipoyl]-L-lysyl-[protein] + 4 Fe(3+) + 2 hydrogen sulfide + 2 5'-deoxyadenosine + 2 L-methionine + 2 reduced [2Fe-2S]-[ferredoxin] [RHEA:16585]

Pathway: protein lipoylation via endogenous pathway (protein modification) in Iodobacter ciconiae.
